Menaquinone biosynthesis in Pseudomonas protegens Pf-5

Class: Quinol/quinone metabolism. Proteins placed by automatic annotation (unreviewed entries).

Sub-pathway: menaquinol from 1,4-dihydroxy-2-naphthoate
Step 2 of 2: demethylmenaquinone methyltransferase (EC 2.1.1.163); 2-methoxy-6-polyprenyl-1,4-benzoquinol methylase (EC 2.1.1.201). Genes: ubiE (PFL_0427, Q4KJL2)
  a 2-demethylmenaquinol + S-adenosyl-L-methionine = a menaquinol + S-adenosyl-L-homocysteine + H(+) [RHEA:42640]
  a 2-methoxy-6-(all-trans-polyprenyl)benzene-1,4-diol + S-adenosyl-L-methionine = a 5-methoxy-2-methyl-3-(all-trans-polyprenyl)benzene-1,4-diol + S-adenosyl-L-homocysteine + H(+) [RHEA:28286]
